Organism: Anoxybacillus flavithermus. Proteins placed by automatic annotation (unreviewed entries).

Sub-pathway: spermidine from putrescine
Step 1 of 1: spermidine synthase (EC 2.5.1.16). Genes: speE (TAF16_2215, A0A178T6G5), speE (TAF16_2489, A0A178TBF6)
  S-adenosyl 3-(methylsulfanyl)propylamine + putrescine = S-methyl-5'-thioadenosine + spermidine + H(+) [RHEA:12721]

Pathway: spermidine biosynthesis (amine and polyamine biosynthesis) in Anoxybacillus flavithermus.
